Drug metabolism - other enzymes in unclassified Faecalibacterium (metagenomic species pangenome msp_0690)
Subsystem of Gut microbiome atlas model msp_0690, a genome-scale metabolic model of unclassified Faecalibacterium (metagenomic species pangenome msp_0690). It holds 11 reactions.
The model file names no subsystems; reactions are grouped by the subsystem or pathway that their identifiers have in BiGG, VMH, KEGG or MetaCyc, so a group may be only a fragment of its pathway.

1. 5'-deoxy-5-fluorocytidine aminohydrolase (rxn11749), EC 3.5.4.5
   NH3 + Doxifluridine => H2O + H+ + 5'-Deoxy-5-fluorocytidine  (cytosol)

2. 5-fluorouridine monophosphate:diphosphate (rxn11759), EC 2.4.2.10
   PRPP + 5-FU => PPi + 5-Fluorouridine monophosphate  (cytosol)

3. ATP:5-fluorouridine 5'-phosphotransferase (rxn11760), EC 2.7.1.48
   ATP + 5-Fluorouridine <=> ADP + 5-Fluorouridine monophosphate  (cytosol)

4. ATP:5-fluorodeoxyuridine 5'-phosphotransferase (rxn11761), EC 2.7.1.21
   ATP + Floxuridine => ADP + 5-Fluorodeoxyuridine monophosphate  (cytosol)

5. 6-mercaptopurin:oxygen oxidoreductase (rxn11763), EC 1.17.3.2
   2 H2O + 2 O2 + Mercaptopurine => 2 H2O2 + 6-Thiourate  (cytosol)

6. 6-thioinosine 5'-monophosphate:diphosphate (rxn11765), EC 2.4.2.8
   PRPP + Mercaptopurine <=> PPi + 6-Thioinosine 5'-monophosphate  (cytosol)

7. 6-thioinosine 5'-monophosphate:NAD+ oxidoreductase (rxn11768), EC 1.1.1.205
   H2O + NAD + 6-Thioinosine 5'-monophosphate <=> NADH + H+ + 6-Thioxanthine 5'-monophosphate  (cytosol)

8. 6-methylthiopurine 5'-monophosphate ribonucleotide:diphosphate (rxn11766), EC 2.4.2.8
   PRPP + 6-Methylmercaptopurine => PPi + 6-Methylthioinosine-5'-monophosphate  (cytosol)

9. 6-thioguanosine monophosphate:diphosphate (rxn11773), EC 2.4.2.8
   PRPP + Thioguanine <=> PPi + 6-Thioguanosine monophosphate  (cytosol)

10. 6-thioxanthine 5'-monophosphate:L-glutamine amido-ligase (rxn11772), EC 6.3.5.2
   PPi + AMP + L-Glutamate + H+ + 6-Thioguanosine monophosphate => H2O + ATP + L-Glutamine + 6-Thioxanthine 5'-monophosphate  (cytosol)

11. SN38 glucuronide glucuronosohydrolase (rxn11788), EC 3.2.1.31
   H2O + SN-38G => Glucuronate + SN-38  (cytosol)